Hydrogen sulfide biosynthesis in Cladophialophora immunda

Class: Sulfur metabolism. Proteins placed by automatic annotation (unreviewed entries).

Sub-pathway: sulfite from sulfate
Step 1 of 3: sulfate adenylyltransferase (EC 2.7.7.4); adenylyl-sulfate kinase (EC 2.7.1.25). Genes: MET3 (PV07_03356, A0A0D2D7N7)
  sulfate + ATP + H(+) = adenosine 5'-phosphosulfate + diphosphate [RHEA:18133]
  adenosine 5'-phosphosulfate + ATP = 3'-phosphoadenylyl sulfate + ADP + H(+) [RHEA:24152]
Step 2 of 3: adenylyl-sulfate kinase (EC 2.7.1.25). Genes: PV07_03164 (A0A0D2D760)
  adenosine 5'-phosphosulfate + ATP = 3'-phosphoadenylyl sulfate + ADP + H(+) [RHEA:24152]
